# Propanoate metabolism - Antechinus flavipes (yellow-footed antechinus)
KEGG pathway afz00640
Organism: Antechinus flavipes (yellow-footed antechinus) (Eukaryotes > Animals > Mammals > other Metatheria)
Genes are placed on KEGG's reference pathway by orthology. The organism may not use every step.
Class: Metabolism > Carbohydrate metabolism

## Propanoyl-CoA metabolism, propanoyl-CoA => succinyl-CoA (module M00741, complete in this genome)
Step 1: Propanoyl-CoA => (S)-Methylmalonyl-CoA. ATP + Propanoyl-CoA + HCO3- <=> ADP + Orthophosphate + (S)-Methylmalonyl-CoA (R01859, EC 6.4.1.3). Catalysed by propionyl-CoA carboxylase alpha subunit: PCCA (127553412); propionyl-CoA carboxylase beta subunit: PCCB (127554228).
Step 2: (S)-Methylmalonyl-CoA <=> (R)-Methylmalonyl-CoA. (R)-Methylmalonyl-CoA <=> (S)-Methylmalonyl-CoA (R02765, EC 5.1.99.1). Catalysed by methylmalonyl-CoA/ethylmalonyl-CoA epimerase: MCEE (127551322).
Step 3: (R)-Methylmalonyl-CoA <=> Succinyl-CoA (R00833, EC 5.4.99.2). Catalysed by methylmalonyl-CoA mutase: MMUT (127561832).

## Malonate semialdehyde pathway, propanoyl-CoA => acetyl-CoA (module M00013, partly present)
Step 1: Propanoyl-CoA <=> Propenoyl-CoA. Electron-transferring flavoprotein + Propanoyl-CoA <=> Reduced electron-transferring flavoprotein + Propenoyl-CoA (R04432, EC 1.3.8.1). Catalysed by butyryl-CoA dehydrogenase: ACADS (127545568). Alternatively: Propanoyl-CoA + Oxygen <=> Propenoyl-CoA + Hydrogen peroxide (R12356, EC 1.3.3.6). Catalysed by acyl-CoA oxidase: ACOX3 (127541497), ACOX1 (127560452).
Step 2: Propenoyl-CoA <=> 3-Hydroxypropionyl-CoA. 3-Hydroxypropionyl-CoA <=> Propenoyl-CoA + H2O (R03045, EC 4.2.1.17). Catalysed by enoyl-CoA hydratase / 3-hydroxyacyl-CoA dehydrogenase / 3,2-trans-enoyl-CoA isomerase: EHHADH (127563515); enoyl-CoA hydratase / long-chain 3-hydroxyacyl-CoA dehydrogenase: HADHA (127548772).
Step 3: 3-Hydroxypropionyl-CoA => 3-Hydroxypropanoate. 3-Hydroxypropanoate + CoA <=> 3-Hydroxypropionyl-CoA + H2O (R03158, EC 3.1.2.4). Catalysed by 3-hydroxyisobutyryl-CoA hydrolase: HIBCH (127554465).
Step 4: 3-Hydroxypropanoate <=> 3-Oxopropanoate. Reaction R01608. No gene is listed for this step.
Step 5: 3-Oxopropanoate => Acetyl-CoA. 3-Oxopropanoate + CoA + NAD+ <=> Acetyl-CoA + CO2 + NADH + H+ (R00705, EC 1.2.1.18, 1.2.1.27). Catalysed by malonate-semialdehyde dehydrogenase (acetylating) / methylmalonate-semialdehyde dehydrogenase: ALDH6A1 (127549511). Alternatively: 3-Oxopropanoate + CoA + NADP+ <=> Acetyl-CoA + CO2 + NADPH + H+ (R00706, EC 1.2.1.18). Catalysed by malonate-semialdehyde dehydrogenase (acetylating) / methylmalonate-semialdehyde dehydrogenase: ALDH6A1.

## Further reactions
  Propanoyl-CoA <=> Propionyladenylate. Propionyladenylate + CoA <=> AMP + Propanoyl-CoA (R00926, EC 6.2.1.1, 6.2.1.17). Catalysed by acetyl-CoA synthetase: ACSS1 (127548417), ACSS2 (127550345); propionyl-CoA synthetase: ACSS3 (127538974).
  Propionyladenylate <=> Propanoate. ATP + Propanoate <=> Diphosphate + Propionyladenylate (R01354, EC 6.2.1.1, 6.2.1.17). Catalysed by acetyl-CoA synthetase: ACSS1, ACSS2; propionyl-CoA synthetase: ACSS3.
  Thiamin diphosphate + 2-Oxobutanoate => 2-(alpha-Hydroxypropyl)thiamine diphosphate. 2-Oxobutanoate + Thiamin diphosphate <=> 2-(alpha-Hydroxypropyl)thiamine diphosphate + CO2 (R10996, EC 1.2.4.4). Catalysed by 2-oxoisovalerate dehydrogenase E1 component subunit alpha: BCKDHA (127556225); 2-oxoisovalerate dehydrogenase E1 component subunit beta: BCKDHB (127561944).
  2-(alpha-Hydroxypropyl)thiamine diphosphate + Enzyme N6-(lipoyl)lysine <=> Enzyme N6-(S-propyldihydrolipoyl)lysine + Thiamin diphosphate (R10997, EC 1.2.4.4). Catalysed by 2-oxoisovalerate dehydrogenase E1 component subunit alpha: BCKDHA; 2-oxoisovalerate dehydrogenase E1 component subunit beta: BCKDHB.
  Enzyme N6-(S-propyldihydrolipoyl)lysine => Enzyme N6-(dihydrolipoyl)lysine + Propanoyl-CoA. Propanoyl-CoA + Enzyme N6-(dihydrolipoyl)lysine <=> CoA + Enzyme N6-(S-propyldihydrolipoyl)lysine (R10998, EC 2.3.1.168). Catalysed by 2-oxoisovalerate dehydrogenase E2 component (dihydrolipoyl transacylase): DBT (127559454).
  Enzyme N6-(dihydrolipoyl)lysine => Enzyme N6-(lipoyl)lysine. Enzyme N6-(dihydrolipoyl)lysine + NAD+ <=> Enzyme N6-(lipoyl)lysine + NADH + H+ (R07618, EC 1.8.1.4). Catalysed by dihydrolipoyl dehydrogenase: DLD (127564815).
  beta-Alanine <=> 3-Oxopropanoate. beta-Alanine + 2-Oxoglutarate <=> 3-Oxopropanoate + L-Glutamate (R00908, EC 2.6.1.19). Catalysed by 4-aminobutyrate aminotransferase / (S)-3-amino-2-methylpropionate transaminase: ABAT (127539407).
  Acetyl-CoA => Malonyl-CoA. ATP + Acetyl-CoA + HCO3- <=> ADP + Orthophosphate + Malonyl-CoA (R00742, EC 6.4.1.2). Catalysed by acetyl-CoA carboxylase / biotin carboxylase 2: ACACB (127545590); acetyl-CoA carboxylase / biotin carboxylase 1: ACACA (127559918).
  Malonyl-CoA => Acetyl-CoA. Malonyl-CoA <=> Acetyl-CoA + CO2 (R00233, EC 4.1.1.9). Catalysed by malonyl-CoA decarboxylase: MLYCD (127548679).
  (S)-Methylmalonyl-CoA => Propanoyl-CoA. (S)-Methylmalonyl-CoA <=> Propanoyl-CoA + CO2 (R00923, EC 4.1.1.-). Catalysed by ethylmalonyl-CoA/methylmalonyl-CoA decarboxylase: ECHDC1 (127562191).
  (S)-Methylmalonate semialdehyde => Propanoyl-CoA. (S)-Methylmalonate semialdehyde + CoA + NAD+ <=> Propanoyl-CoA + CO2 + NADH + H+ (R00935, EC 1.2.1.27). Catalysed by malonate-semialdehyde dehydrogenase (acetylating) / methylmalonate-semialdehyde dehydrogenase: ALDH6A1.
  Succinate <=> Succinyl-CoA. GTP + Succinate + CoA <=> GDP + Orthophosphate + Succinyl-CoA (R00432, EC 6.2.1.4). Catalysed by succinyl-CoA synthetase alpha subunit: SUCLG1 (127547424).
  2-Hydroxybutanoic acid <=> 2-Oxobutanoate. 2-Hydroxybutanoic acid + NAD+ <=> 2-Oxobutanoate + NADH + H+ (R01000, EC 1.1.1.27). Catalysed by L-lactate dehydrogenase: 127538096, LDHA (127539849), 127540293, 127540665, LDHB (127564229).

## Modules complete in this genome
  Propanoyl-CoA metabolism, propanoyl-CoA => succinyl-CoA (M00741)
